Beta-alanine biosynthesis in Scyliorhinus torazame

Class: Amino-acid biosynthesis. Proteins placed by automatic annotation (unreviewed entries).

Other members. Genes: scyTo_0007152 (A0A401NMC9)
